# Carbapenem biosynthesis - Rathayibacter iranicus
KEGG pathway ria00332
Organism: Rathayibacter iranicus (Prokaryotes > Bacteria > Actinomycetota > Rathayibacter)
Projected from a reference pathway through KEGG orthologs, so not all of it need apply to this organism.
Class: Metabolism > Biosynthesis of other secondary metabolites

Carbapenems are broad-spectrum beta-lactam antibiotics, which are often considered as the antibiotics of last resort. A naturally occurring carbapenem, thienamycin, was first discovered in Streptomyces cattleya. This diagram shows how a simple carbapenem, carbapenem-3-carboxylate, is synthesized from malonyl-CoA and pyrroline-5-carboxylate. For structurally complex carbapenems, such as thienamycin, olivanic acid, epi-thienamycin and carbapenems of the OA-6129 group, uncertainty remains about the mechanism and timing for the inversion of the C-5 carbapenam bridgehead, the desaturation of the C-2/C-3 bond and the attachment of the C-2 and C-6 side chains.

Reactions:
L-Glutamate => L-Glutamyl 5-phosphate. ATP + L-Glutamate <=> ADP + L-Glutamyl 5-phosphate (R00239, EC 2.7.2.11). Catalysed by glutamate 5-kinase: proB (C7V51_04345).
L-Glutamyl 5-phosphate => L-Glutamate 5-semialdehyde. L-Glutamate 5-semialdehyde + Orthophosphate + NADP+ <=> L-Glutamyl 5-phosphate + NADPH + H+ (R03313, EC 1.2.1.41). Catalysed by glutamate-5-semialdehyde dehydrogenase: C7V51_04730.
